Organism: Sphingopyxis panaciterrulae. Proteins placed by automatic annotation (unreviewed entries).

Sub-pathway: CoA from (R)-pantothenate
Step 1 of 5: pantothenate kinase (EC 2.7.1.33). Genes: coaX (FHR21_003335, A0A7W9B827)
  (R)-pantothenate + ATP = (R)-4'-phosphopantothenate + ADP + H(+) [RHEA:16373]
Step 3 of 5: phosphopantothenoylcysteine decarboxylase (EC 4.1.1.36); phosphopantothenate--cysteine ligase (CTP) (EC 6.3.2.5). Genes: coaBC (FHR21_000861, A0A7W9B3F2)
  N-[(R)-4-phosphopantothenoyl]-L-cysteine + H(+) = (R)-4'-phosphopantetheine + CO2 [RHEA:16793]
  (R)-4'-phosphopantothenate + L-cysteine + CTP = N-[(R)-4-phosphopantothenoyl]-L-cysteine + CMP + diphosphate + H(+) [RHEA:19397]
Step 4 of 5: pantetheine-phosphate adenylyltransferase (EC 2.7.7.3). Genes: coaD (FHR21_001158, A0A7W9ER48)
  (R)-4'-phosphopantetheine + ATP + H(+) = 3'-dephospho-CoA + diphosphate [RHEA:19801]
Step 5 of 5: dephospho-CoA kinase (EC 2.7.1.24). Genes: coaE (FHR21_000113, A0A7W9ENP8)
  3'-dephospho-CoA + ATP = ADP + CoA + H(+) [RHEA:18245]

Pathway: coenzyme A biosynthesis (cofactor biosynthesis) in Sphingopyxis panaciterrulae.
